Organism: Goekera deserti. Proteins placed by automatic annotation (unreviewed entries).

Sub-pathway: D-xylulose 5-phosphate from L-arabinose (bacterial route)
Step 1 of 3: L-arabinose isomerase (EC 5.3.1.4). Genes: araA (G1H19_20345, A0A7K3WJ45)
  beta-L-arabinopyranose = L-ribulose [RHEA:14821]
Step 2 of 3: ribulokinase (EC 2.7.1.16). Genes: araB (G1H19_20355, A0A7K3WIQ2)
  D-ribulose + ATP = D-ribulose 5-phosphate + ADP + H(+) [RHEA:17601]
  L-ribulose + ATP = L-ribulose 5-phosphate + ADP + H(+) [RHEA:22072]

Pathway: L-arabinose degradation via L-ribulose (carbohydrate degradation) in Goekera deserti.
